AGORA2 Parabacteroides distasonis ERR1022330, a genome-scale metabolic model of Parabacteroides distasonis ERR1022330: subsystems with one or two reactions
Reactions are grouped by the subsystem they have in other AGORA2 strains.

1. 4-Nitrophenyl phosphate phosphohydrolase, EC 3.1.3.1, 3.1.3.2, 3.1.3.41
   4-nitrophenyl phosphate(2-) + H2O -> H+ + phosphate + 4-Hydroxynitrobenzene, p-Nitrophenol  (cytoplasm)
   Genes: ERR1022330.contigs.RAST.CDS.4387 or ERR1022330.contigs.RAST.CDS.3317 or ERR1022330.contigs.RAST.CDS.395 or ERR1022330.contigs.RAST.CDS.3315
Subsystem: Aminobenzoate degradation

1. acetoin dehydrogenase complex, EC 2.3.1.190
   (R)-Acetoin + CoA + NAD+ <-> Acetaldehyde + Acetyl-CoA + H+ + NADH  (cytoplasm)
   Genes: ERR1022330.contigs.RAST.CDS.2380 and ERR1022330.contigs.RAST.CDS.2377 and ERR1022330.contigs.RAST.CDS.2377 and ERR1022330.contigs.RAST.CDS.2378
Subsystem: Butanoate metabolism

1. 2 aminoethylphosphonate pyruvate transaminase, EC 2.6.1.37
   (2-Aminoethyl)phosphonate + Pyruvate -> L-alanine + Phosphonoacetaldehyde  (cytoplasm)
   Genes: ERR1022330.contigs.RAST.CDS.133
Subsystem: Phosphonate and phosphinate metabolism

1. Alanyl Aminopeptidase (Cys-Gly), EC 3.4.11.1, 3.4.11.2, 3.4.11.23, 3.4.13.-, 3.4.13.18
   L-cysteinylglycine + H2O -> L-cysteine + Glycine  (cytoplasm)
   Genes: ERR1022330.contigs.RAST.CDS.2969 or ERR1022330.contigs.RAST.CDS.3756 or ERR1022330.contigs.RAST.CDS.4325 or ERR1022330.contigs.RAST.CDS.3566 or ERR1022330.contigs.RAST.CDS.3202 or ERR1022330.contigs.RAST.CDS.2673 or ERR1022330.contigs.RAST.CDS.2673
2. glutathione disulfide reductase, EC 1.8.1.7
   2 Reduced glutathione + NADP+ <-> Oxidized glutathione + H+ + NADPH  (cytoplasm)
Subsystem: Glutathione metabolism

1. Aspartate 1-Decarboxylase, EC 4.1.1.11, 4.1.1.15
   L-aspartate + H+ -> beta-alanine + CO2  (cytoplasm)
   Genes: ERR1022330.contigs.RAST.CDS.1596
Subsystem: Beta-alanine metabolism

1. 4-carboxymuconolactone decarboxylase, EC 4.1.1.44
   2-Carboxy-2,5-dihydro-5-oxofuran-2-acetate + H+ -> 5-Oxo-4,5-dihydrofuran-2-acetate + CO2  (cytoplasm)
   Genes: ERR1022330.contigs.RAST.CDS.4049 or ERR1022330.contigs.RAST.CDS.2402
Subsystem: Benzoate degradation

1. Glucose-1-Phosphate Thymidylyltransferase, EC 2.7.7.24
   dTTP + D-Glucose 1-phosphate + H+ -> dTDP-glucose(2-) + Diphosphate  (cytoplasm)
   Genes: ERR1022330.contigs.RAST.CDS.2342
2. DTDPglucose 4, 6-Dehydratase, EC 4.2.1.46
   dTDP-glucose(2-) -> dTDP-4-dehydro-6-deoxy-alpha-D-glucose(2-) + H2O  (cytoplasm)
   Genes: ERR1022330.contigs.RAST.CDS.153 or ERR1022330.contigs.RAST.CDS.1457
Subsystem: Nucleotide sugar metabolism

1. glutamyl-tRNA reductase, EC 1.2.1.70
   L-Glutamyl-tRNA(Glu) + H+ + NADPH -> L-Glutamate 1-semialdehyde + NADP+ + tRNA (Glu)  (cytoplasm)
2. Glutamyl-tRNA synthetase, EC 6.1.1.17
   ATP + L-glutamate + tRNA (Glu) -> AMP + L-Glutamyl-tRNA(Glu) + Diphosphate  (cytoplasm)
   Genes: ERR1022330.contigs.RAST.CDS.3034
Subsystem: tRNA Charging

1. GTP Cyclohydrolase I, EC 3.5.4.16
   GTP + H2O -> 7,8-dihydroneopterin 3-triphosphate(4-) + Formate + H+  (cytoplasm)
   Genes: ERR1022330.contigs.RAST.CDS.629
Subsystem: Tetrahydrobiopterin metabolism

1. Guanine Phosphoribosyltransferase, EC 2.4.2.22, 2.4.2.7, 2.4.2.8
   Guanine + 5-Phospho-alpha-D-ribose 1-diphosphate -> GMP + Diphosphate  (cytoplasm)
   Genes: ERR1022330.contigs.RAST.CDS.1393
2. Hypoxanthine Phosphoribosyltransferase (Hypoxanthine), EC 2.4.2.8
   Hypoxanthine + 5-Phospho-alpha-D-ribose 1-diphosphate -> IMP + Diphosphate  (cytoplasm)
   Genes: ERR1022330.contigs.RAST.CDS.1393
Subsystem: Nucleotide salvage pathway

1. Carboxylic Acid Dissociation, EC 4.2.1.1
   CO2 + H2O <-> H+ + Bicarbonate  (cytoplasm)
   Genes: ERR1022330.contigs.RAST.CDS.2657
Subsystem: Miscellaneous

1. Isopentenyl-Diphosphate D-Isomerase, EC 5.3.3.2
   Isopentenyl diphosphate <-> Dimethylallyl diphosphate  (cytoplasm)
   Genes: ERR1022330.contigs.RAST.CDS.3085
Subsystem: Squalene and cholesterol synthesis

1. phosphonoacetaldehyde hydrolase, EC 3.11.1.1
   H2O + Phosphonoacetaldehyde -> Acetaldehyde + phosphate  (cytoplasm)
   Genes: ERR1022330.contigs.RAST.CDS.132
Subsystem: Aminophosphonate metabolism

1. Inorganic Diphosphatase, EC 3.6.1.1
   H2O + Diphosphate -> H+ + 2 phosphate  (cytoplasm)
2. Inorganic Triphosphatase, EC 3.6.1.25
   H2O + triphosphate(5-) -> H+ + phosphate + Diphosphate  (cytoplasm)
Subsystem: Oxidative phosphorylation

1. NADPH protein-disulfide oxidoreductase
   NADP+ + Protein dithiol <-> H+ + NADPH + Protein disulfide  (cytoplasm)
   Genes: ERR1022330.contigs.RAST.CDS.1857
2. Peptide-methionine thioredoxin-disulfide S-oxidoreductase
   H2O + Peptide-L-methionine + Oxidized thioredoxin <-> Peptide-L-methionine (R)-S-oxide + Reduced thioredoxin  (cytoplasm)
   Genes: ERR1022330.contigs.RAST.CDS.1244
Subsystem: Others

1. RE1944, EC 2.3.1.65
   ATP + Lipoate <-> lipoyl-AMP(1-) + Diphosphate  (cytoplasm)
   Genes: ERR1022330.contigs.RAST.CDS.2379
Subsystem: Lipoate metabolism